L-proline biosynthesis in Corynebacterium vitaeruminis DSM 20294

Class: Amino-acid biosynthesis. Proteins placed by automatic annotation (unreviewed entries).

Sub-pathway: L-glutamate 5-semialdehyde from L-glutamate
Step 1 of 2: glutamate 5-kinase (EC 2.7.2.11). Genes: proB (B843_09830, W5Y249)
  L-glutamate + ATP = L-glutamyl 5-phosphate + ADP [RHEA:14877]
Step 2 of 2: glutamate-5-semialdehyde dehydrogenase (EC 1.2.1.41). Genes: proA (B843_09825, W5Y3A7)
  L-glutamate 5-semialdehyde + phosphate + NADP(+) = L-glutamyl 5-phosphate + NADPH + H(+) [RHEA:19541]

Sub-pathway: L-proline from L-glutamate 5-semialdehyde
Step 1 of 1: pyrroline-5-carboxylate reductase (EC 1.5.1.2). Genes: proC (B843_01845, W5XXJ3)
  L-proline + NAD(+) = (S)-1-pyrroline-5-carboxylate + NADH + 2 H(+) [RHEA:14105]
  L-proline + NADP(+) = (S)-1-pyrroline-5-carboxylate + NADPH + 2 H(+) [RHEA:14109]
